# Protein homeostasis > ubiquitin-proteasome system > membrane-associated protein degradation > ER-associated protein degradation (ERAD) > substrate processing

Organism: Manihot esculenta
Source: MapMan bin assignment (MapMan store resource 540)

Protein homeostasis > ubiquitin-proteasome system > membrane-associated protein degradation > ER-associated protein degradation (ERAD) > substrate processing > E4 multiubiquitination enzyme (UFD2) (1):
- LOC110630485 (probable ubiquitin conjugation factor E4)

Protein homeostasis > ubiquitin-proteasome system > membrane-associated protein degradation > ER-associated protein degradation (ERAD) > substrate processing > ubiquitin-binding adaptor (UFD3) (1):
- LOC110605175 (phospholipase A-2-activating protein)

Protein homeostasis > ubiquitin-proteasome system > membrane-associated protein degradation > ER-associated protein degradation (ERAD) > substrate processing > deubiquinating protease (OTU1) (2):
LOC110621769, LOC110623141

Protein homeostasis > ubiquitin-proteasome system > membrane-associated protein degradation > ER-associated protein degradation (ERAD) > substrate processing > deglycosylating peptide:N-glycanase (PNG1) (1):
- LOC110621190 (peptide-N(4)-(N-acetyl-beta-glucosaminyl)asparagine amidase)

Identifier: 19.2.4.2.3
Parent bin: Protein homeostasis > ubiquitin-proteasome system > membrane-associated protein degradation > ER-associated protein degradation (ERAD)
Child terms with annotated genes: Protein homeostasis > ubiquitin-proteasome system > membrane-associated protein degradation > ER-associated protein degradation (ERAD) > substrate processing > E4 multiubiquitination enzyme (UFD2) (1); Protein homeostasis > ubiquitin-proteasome system > membrane-associated protein degradation > ER-associated protein degradation (ERAD) > substrate processing > ubiquitin-binding adaptor (UFD3) (1); Protein homeostasis > ubiquitin-proteasome system > membrane-associated protein degradation > ER-associated protein degradation (ERAD) > substrate processing > deubiquinating protease (OTU1) (2); Protein homeostasis > ubiquitin-proteasome system > membrane-associated protein degradation > ER-associated protein degradation (ERAD) > substrate processing > deglycosylating peptide:N-glycanase (PNG1) (1)
